EMBL GEMs Mycobacterium haemophilum DSM 44634 ATCC 29548: Glutamate metabolism
Organism: Mycobacterium haemophilum DSM 44634 ATCC 29548
4 reactions and 5 genes.
The model file names no subsystems; reactions are grouped by the subsystem or pathway that their identifiers have in BiGG, VMH, KEGG or MetaCyc, so a group may be only a fragment of its pathway.

reaction | equation | compartment | EC | gene rule | PMID
GLUN: Glutaminase | L-Glutamine + H2O => L-Glutamate + Ammonium | cytosol | 6.3.5.5 | WP_054879158.1 | -
GLUDC: Glutamate Decarboxylase | L-Glutamate + H+ => 4-Aminobutanoate + CO2 | cytosol | 4.1.1.15 | WP_047315548.1 | -
GLUDxi: Glutamate dehydrogenase  NAD | L-Glutamate + H2O + Nicotinamide adenine dinucleotide => 2-Oxoglutarate + H+ + Nicotinamide adenine dinucleotide - reduced + Ammonium | cytosol | 1.4.1.4 | WP_054879679.1 | -
GLUSy: Glutamate synthase (NADPH) | 2-Oxoglutarate + L-Glutamine + H+ + Nicotinamide adenine dinucleotide phosphate - reduced => 2 L-Glutamate + Nicotinamide adenine dinucleotide phosphate | cytosol | 1.4.1.13 | WP_054879082.1 and WP_054879083.1 | -